# Monobactam biosynthesis - Candidatus Caldatribacterium saccharofermentans GBS
KEGG pathway csah00261
Organism: Candidatus Caldatribacterium saccharofermentans GBS (Prokaryotes > Bacteria > Atribacterota > Atribacterales)
Projected from a reference pathway through KEGG orthologs, so not all of it need apply to this organism.
Only part of this genome's gene assignments is listed here.
Class: Metabolism > Biosynthesis of other secondary metabolites

[Reactions]
- (2S,4S)-4-Hydroxy-2,3,4,5-tetrahydrodipicolinate => 2,3,4,5-Tetrahydrodipicolinate. 2,3,4,5-Tetrahydrodipicolinate + NAD+ + H2O <=> (2S,4S)-4-Hydroxy-2,3,4,5-tetrahydrodipicolinate + NADH + H+ (R04198, EC 1.17.1.8). Catalysed by 4-hydroxy-tetrahydrodipicolinate reductase: dapB (ACPT9Q_00240).
- (2S,4S)-4-Hydroxy-2,3,4,5-tetrahydrodipicolinate => 2,3,4,5-Tetrahydrodipicolinate. 2,3,4,5-Tetrahydrodipicolinate + NADP+ + H2O <=> (2S,4S)-4-Hydroxy-2,3,4,5-tetrahydrodipicolinate + NADPH + H+ (R04199, EC 1.17.1.8). Catalysed by 4-hydroxy-tetrahydrodipicolinate reductase: dapB.
